Lysine biosynthesis in Fervidobacterium nodosum Rt17 B1
Subsystem of EMBL GEMs Fervidobacterium nodosum Rt17 B1, a genome-scale metabolic model of Fervidobacterium nodosum Rt17 B1. It holds 4 reactions and 4 genes.
The model file names no subsystems; reactions are grouped by the subsystem or pathway that their identifiers have in BiGG, VMH, KEGG or MetaCyc, so a group may be only a fragment of its pathway.

reaction | equation | compartment | EC | gene rule | PMID
Dihydrodipicolinate reductase (NADH) reversible | 2,3-Dihydrodipicolinate + H+ + NADH ⇌ NAD+ + 2,3,4,5-Tetrahydrodipicolinate | cytosol | 1.3.1.26 | WP_011993263.1 | -
L-2,3,4,5-tetrahydrodipicolinate N2-acetyltransferase | Acetyl-CoA + H2O + 2,3,4,5-Tetrahydrodipicolinate → CoA + N-Acetyl-L-2-amino-6-oxopimelate | cytosol | 2.3.1.89 | WP_011993264.1 | -
E N-acetyl-L,L-diaminopimelate aminotransferase | L-Glutamate + N-Acetyl-L-2-amino-6-oxopimelate ⇌ 2-Oxoglutarate + N6-Acetyl-LL-2,6-diaminoheptanedioate | cytosol | 2.6.1.- | WP_011993266.1 | -
N-acetyl-L,L-diaminopimelate deacetylase | H2O + N6-Acetyl-LL-2,6-diaminoheptanedioate ⇌ LL-2,6-Diaminoheptanedioate + Acetate | cytosol | 3.5.1.47 | WP_011993271.1 | -